MapMan bin: RNA processing > pre-mRNA splicing > spliceosome-associated non-snRNP factor activities > splicing factor (PTB)
Species: Vaccinium macrocarpon
Database: MapMan bin assignment (PLAZA 5.0)
Identifier: 16.2.6.7
Parent bin: RNA processing > pre-mRNA splicing > spliceosome-associated non-snRNP factor activities

Genes assigned to this bin (2):
- vmacro05685
- vmacro10110
